Disease: synovitis
Species: Mus musculus
Database: Rat Genome Database disease ontology annotations
Description: A connective tissue disease that results in inflammation located in synovial membrane that lines a synovial joint which causes pain and swelling.
Identifier: DOID:2703
Synonyms: synovial hypertrophies; Synovial Hypertrophy; Synovial Thickening; synovitides
Parent terms: is a arthropathy; is a connective tissue disease
Child terms with annotated genes: Blau syndrome (1); camptodactyly-arthropathy-coxa vara-pericarditis syndrome (1); tenosynovial giant cell tumor (1)
Evidence codes: ISO sequence orthology

Genes annotated directly (6):
- Mrtfb (myocardin related transcription factor B): ISO from ClinVar PMID:25741868
- Pomc (pro-opiomelanocortin-alpha): ISO from CTD PMID:8035395
- Pstpip1 (proline-serine-threonine phosphatase-interacting protein 1): ISO from ClinVar PMID:28492532
- H2-M2 (histocompatibility 2, M region locus 2): ISO from CTD PMID:12648975 | susceptibility, ISO PMID:12889998
- Col2a1 (collagen, type II, alpha 1): ISO from CTD PMID:25194622
- Tnfrsf13b (tumor necrosis factor receptor superfamily, member 13b): ISO from ClinVar PMID:16007086

Further genes annotated to more specific terms (3):
Hnf1b, Nod2, Prg4
